A KEGG organism pathway
Organism: Solibacillus silvestris StLB046 (Prokaryotes > Bacteria > Bacilli > Solibacillus)
The steps and any description are KEGG's general ones. This genome's genes are matched to them by orthology.

## Reaction sequence 1 (genes listed for only part of it)
(1) Chorismate <=> Isochorismate (R01717, EC 5.4.4.2). Catalysed by isochorismate synthase: SSIL_0947; menaquinone-specific isochorismate synthase: SSIL_1095.
(2) Isochorismate => 2-Succinyl-5-enolpyruvyl-6-hydroxy-3-cyclohexene-1-carboxylate. Isochorismate + 2-Oxoglutarate <=> 2-Succinyl-5-enolpyruvyl-6-hydroxy-3-cyclohexene-1-carboxylate + CO2 (R08165, EC 2.2.1.9). Catalysed by 2-succinyl-5-enolpyruvyl-6-hydroxy-3-cyclohexene-1-carboxylate synthase: menD (SSIL_1096).
(3) 2-Succinyl-5-enolpyruvyl-6-hydroxy-3-cyclohexene-1-carboxylate => (1R,6R)-6-Hydroxy-2-succinylcyclohexa-2,4-diene-1-carboxylate. 2-Succinyl-5-enolpyruvyl-6-hydroxy-3-cyclohexene-1-carboxylate <=> (1R,6R)-6-Hydroxy-2-succinylcyclohexa-2,4-diene-1-carboxylate + Pyruvate (R08166, EC 4.2.99.20). Catalysed by 2-succinyl-6-hydroxy-2,4-cyclohexadiene-1-carboxylate synthase: SSIL_1097.
(4) (1R,6R)-6-Hydroxy-2-succinylcyclohexa-2,4-diene-1-carboxylate => 2-Succinylbenzoate. 2-Succinylbenzoate + H2O <=> (1R,6R)-6-Hydroxy-2-succinylcyclohexa-2,4-diene-1-carboxylate (R04031, EC 4.2.1.113). Catalysed by o-succinylbenzoate synthase: SSIL_0371.
(5) 2-Succinylbenzoate => 2-Succinylbenzoyl-CoA. ATP + 2-Succinylbenzoate + CoA <=> AMP + Diphosphate + 2-Succinylbenzoyl-CoA (R04030, EC 6.2.1.26). Catalysed by o-succinylbenzoate---CoA ligase: SSIL_1099.
(6) 2-Succinylbenzoyl-CoA <=> 1,4-Dihydroxy-2-naphthoyl-CoA. 2-Succinylbenzoyl-CoA <=> 1,4-Dihydroxy-2-naphthoyl-CoA + H2O (R07263, EC 4.1.3.36). Catalysed by naphthoate synthase: SSIL_1098.
(7) 1,4-Dihydroxy-2-naphthoyl-CoA => 1,4-Dihydroxy-2-naphthoate. Reaction R07262. No gene is listed for this step.
(8) 1,4-Dihydroxy-2-naphthoate + all-trans-Polyprenyl diphosphate => Demethylmenaquinol. all-trans-Polyprenyl diphosphate + 1,4-Dihydroxy-2-naphthoate <=> Demethylmenaquinol + Diphosphate + CO2 (R10757, EC 2.5.1.74). Catalysed by 1,4-dihydroxy-2-naphthoate polyprenyltransferase: SSIL_1094.
(9) Demethylmenaquinol => Menaquinol. Demethylmenaquinol + S-Adenosyl-L-methionine <=> Menaquinol + S-Adenosyl-L-homocysteine (R09736, EC 2.1.1.163). Catalysed by demethylmenaquinone methyltransferase / 2-methoxy-6-polyprenyl-1,4-benzoquinol methylase: SSIL_2721.

## Further reactions
* 2-Methoxy-6-all-trans-polyprenyl-1,4-benzoquinol => 5-Methoxy-2-methyl-3-(all-trans-polyprenyl)benzene-1,4-diol. S-Adenosyl-L-methionine + 2-Methoxy-6-all-trans-polyprenyl-1,4-benzoquinol <=> S-Adenosyl-L-homocysteine + 5-Methoxy-2-methyl-3-(all-trans-polyprenyl)benzene-1,4-diol (R09737, EC 2.1.1.201). Catalysed by demethylmenaquinone methyltransferase / 2-methoxy-6-polyprenyl-1,4-benzoquinol methylase: SSIL_2721.
* 2-Polyprenyl-6-methoxy-1,4-benzoquinone + S-Adenosyl-L-methionine <=> 2-Polyprenyl-3-methyl-6-methoxy-1,4-benzoquinone + S-Adenosyl-L-homocysteine (R08774). Catalysed by demethylmenaquinone methyltransferase / 2-methoxy-6-polyprenyl-1,4-benzoquinol methylase: SSIL_2721.

The pathway described above: Ubiquinone and other terpenoid-quinone biosynthesis - Solibacillus silvestris StLB046
KEGG pathway siv00130
Class: Metabolism > Metabolism of cofactors and vitamins
